# Photosynthesis > photophosphorylation > linear electron flow > ferredoxin electron carrier activities

Organism: Tarenaya hassleriana
Source: MapMan bin assignment (PLAZA 5.0)

Photosynthesis > photophosphorylation > linear electron flow > ferredoxin electron carrier activities > NADP-reduction-targeted ferredoxin (Fd) (6):
THA.LOC104815724, THA.LOC104800529, THA.LOC104818480, THA.LOC104826425, THA.LOC104809615, THA.LOC104819179

Photosynthesis > photophosphorylation > linear electron flow > ferredoxin electron carrier activities > non-NADP-reduction-targeted ferredoxin (FdC) (3):
THA.LOC104822270, THA.LOC104814439, THA.LOC104808547

Identifier: 1.1.5.1
Parent bin: Photosynthesis > photophosphorylation > linear electron flow
Child terms with annotated genes: Photosynthesis > photophosphorylation > linear electron flow > ferredoxin electron carrier activities > NADP-reduction-targeted ferredoxin (Fd) (6); Photosynthesis > photophosphorylation > linear electron flow > ferredoxin electron carrier activities > non-NADP-reduction-targeted ferredoxin (FdC) (3)
